One subsystem of AGORA2 Ruminococcus lactaris ATCC 29176, a genome-scale metabolic model of Ruminococcus lactaris ATCC 29176, version 2.01: 3 reactions and 2 genes.

1. Dimethylallyltranstransferase, EC 2.5.1.1
   Dimethylallyl diphosphate + Isopentenyl diphosphate => Geranyl diphosphate + Diphosphate  (cytosol)
   Genes: 471875.6.peg.1007
   Rhea 22411; KEGG R01658; MetaNetX MNXR97512

2. Geranyltranstransferase, EC 2.5.1.10
   Geranyl diphosphate + Isopentenyl diphosphate => Farnesyl diphosphate + Diphosphate  (cytosol)
   Genes: 471875.6.peg.1007
   Rhea 19364; KEGG R02003; MetaNetX MNXR99634

3. Farnesyltranstransferase, EC 2.5.1.29
   Farnesyl diphosphate + Isopentenyl diphosphate => 2-trans,6-trans,10-trans-geranylgeranyl diphosphate(3-) + Diphosphate  (cytosol)
   Genes: 471875.6.peg.889
   MetaNetX MNXR55435

Genes: 471875.6.peg.1007, 471875.6.peg.889

Subsystem: Cholesterol metabolism